# D-Alanine Metabolism (SMP0379454)

Organism: Cetobacterium somerae ATCC BAA-474
Category: Metabolite Pathway / Metabolic
Propagated by homology from SMP0000791

## Summary
L-Alanine is an essential component of both proteins and Peptidoglycan. Peptidoglycan also contain about three molecules of D-alanine for every L-alanine, comprising of only about 10% of the total alanine synthesized flowing into peptidoglycan. (More info can be found at L-alanine metabolism pathway: PW000788 or SMP0000810) In this pathway, D-amino acid dehydrogenase degrades D-alanine to form pyruvate, pyruvate then serving as a source of carbon for central metabolism. D-alanine can be formed by either biosynthetic alanine racemase or catabolic alanine racemase. D-alanine is required for forming cell wall peptidoglycan (murein). D-alanine is metabolized by ATP driven D-alanine ligase A and B resulting in D-alanyl-D-alanine. This product is incorporated into peptidoglycan biosynthesis.

## Proteins
D-alanine--D-alanine ligase; Oxidoreductase; Pyruvate dehydrogenase

## Genes in the diagram
HMPREF0202_01419, HMPREF0202_01488, HMPREF0202_01202

## Compounds and other labels in the diagram
1,6-Anhydrous-N-Acetylmuramyl-tetrapeptide; 1,6-Anhydrous-N-Acetylmuramyl-tripeptide; Adenosine diphosphate; Adenosine triphosphate; Ammonium; an electron-transfer quinone; Aspartate; D-Alanine; D-Alanyl-D-alanine; electron-transfer quinol; FAD; L-Alanine;  L-Glutamate; Ornithine; Phosphate; Pyruvic acid; quinol; Quinone; Water